# Amino acid metabolism > biosynthesis > shikimate family > shikimate pathway > shikimate kinase

Organism: Actinidia chinensis
Source: MapMan bin assignment (PLAZA 5.0)

Genes assigned to this bin (3):
- Actinidia15623
- Actinidia16044
- Actinidia05871

Identifier: 4.1.5.1.4
Parent bin: Amino acid metabolism > biosynthesis > shikimate family > shikimate pathway
